MapMan bin: DNA damage response > base excision repair (BER) > apurinic/apyrimidinic (AP) endonuclease activities > AP-endonuclease (ARP)
Species: Oryza alta
Database: MapMan bin assignment (PLAZA 5.0)
Identifier: 14.5.10.3
Parent bin: DNA damage response > base excision repair (BER) > apurinic/apyrimidinic (AP) endonuclease activities

Genes assigned to this bin (4):
GWHGAZTO005525 GWHGAZTO057854 GWHGAZTO057853 GWHGAZTO005527
